Biosynthesis of secondary metabolites in Komagataella pastoris (genes given as their S. cerevisiae orthologs) (part 2 of 6)
Subsystem of ecModel_batch (Yeast-Species-GEMs, ec_Komagataella_pastoris_GEM), a genome-scale metabolic model of Komagataella pastoris (genes given as their S. cerevisiae orthologs). It holds 870 reactions and 230 genes.

- D-erythrose 4-phosphate + dihydroxyacetone phosphate + 0.13889 prot_P14540 → sedoheptulose 1,7-bisphosphate in the cytoplasm. sedoheptulose 1,7-bisphosphate D-glyceraldehyde-3-phosphate-lyase (reversible) (No1), encoded by FBA1 [YKL060C].
- sedoheptulose 1,7-bisphosphate + 0.092593 prot_P14540 → D-erythrose 4-phosphate + dihydroxyacetone phosphate in the cytoplasm. sedoheptulose 1,7-bisphosphate D-glyceraldehyde-3-phosphate-lyase (No1), encoded by FBA1 [YKL060C].
- D-glyceraldehyde + dihydroxyacetone phosphate + 0.13889 prot_P14540 → D-fructose 1-phosphate in the cytoplasm. D-fructose 1-phosphate D-glyceraldehyde-3-phosphate-lyase (reversible) (No1), encoded by FBA1 [YKL060C].
- D-fructose 1-phosphate + 4.5687e-05 prot_P14540 → D-glyceraldehyde + dihydroxyacetone phosphate in the cytoplasm. D-fructose 1-phosphate D-glyceraldehyde-3-phosphate-lyase (No1), encoded by FBA1 [YKL060C].
- sedoheptulose 1,7-bisphosphate + 6.6138e-05 prot_P36136 → phosphate + sedoheptulose 7-phosphate in the cytoplasm. sedoheptulose bisphosphatase (No1), encoded by SHB17 [YKR043C].
- ATP + sedoheptulose 7-phosphate + 7.7809e-07 prot_P16861 → ADP + H+ + sedoheptulose 1,7-bisphosphate in the cytoplasm. phosphofructokinase (s7p) (No1), encoded by PFK1 [YGR240C].
- D-xylulose 5-phosphate + 2.1368e-07 prot_P46969 → D-ribulose 5-phosphate in the cytoplasm. ribulose 5-phosphate 3-epimerase (reversible) (No1), encoded by RPE1 [YJL121C].
- D-ribulose 5-phosphate + 3.9124e-08 prot_P46969 → D-xylulose 5-phosphate in the cytoplasm. ribulose 5-phosphate 3-epimerase (No1), encoded by RPE1 [YJL121C].
- glyceraldehyde 3-phosphate + 1.7944e-10 prot_P00942 → dihydroxyacetone phosphate in the cytoplasm. triose-phosphate isomerase (reversible) (No1), encoded by TPI1 [YDR050C].
- ribose-5-phosphate → pmet_r_0907_REV in the cytoplasm. phosphopentomutase (reversible) (arm), encoded by PGM1 [YKL127W] or PRM15 [YMR278W].
- 6.9793e-07 prot_P33401 + pmet_r_0907_REV → alpha-D-ribose 1-phosphate(2-) in the cytoplasm. phosphopentomutase (reversible) (No1), encoded by PGM1 [YKL127W].
- alpha-D-ribose 1-phosphate(2-) → pmet_r_0907 in the cytoplasm. phosphopentomutase (arm), encoded by PGM1 [YKL127W] or PRM15 [YMR278W].
- 6.9793e-07 prot_P33401 + pmet_r_0907 → ribose-5-phosphate in the cytoplasm. phosphopentomutase (No1), encoded by PGM1 [YKL127W].
- ribose-5-phosphate + 5.3419e-09 prot_Q12189 → D-ribulose 5-phosphate in the cytoplasm. ribose-5-phosphate isomerase (reversible) (No1), encoded by RKI1 [YOR095C].
- pmet_r_0907 + 1.6057e-06 prot_Q03262 → ribose-5-phosphate in the cytoplasm. phosphopentomutase (No2), encoded by PRM15 [YMR278W].
- alpha-D-ribose 1-phosphate(2-) + guanine + 1.7581e-06 prot_Q05788 → guanosine + phosphate in the cytoplasm. guanosine phosphorylase (reversible) (No1), encoded by PNP1 [YLR209C].
- guanosine + phosphate + 3.171e-07 prot_Q05788 → alpha-D-ribose 1-phosphate(2-) + guanine in the cytoplasm. guanosine phosphorylase (No1), encoded by PNP1 [YLR209C].
- alpha-D-ribose 1-phosphate(2-) + hypoxanthine + 2.1872e-06 prot_Q05788 → inosine + phosphate in the cytoplasm. inosine phosphorylase (reversible) (No1), encoded by PNP1 [YLR209C].
- inosine + phosphate + 9.9206e-09 prot_Q05788 → alpha-D-ribose 1-phosphate(2-) + hypoxanthine in the cytoplasm. inosine phosphorylase (No1), encoded by PNP1 [YLR209C].
- hypoxanthine + PRPP + 1.213e-05 prot_Q04178 → diphosphate + IMP in the cytoplasm. hypoxanthine phosphoribosyltransferase (Hypoxanthine) (No1), encoded by HPT1 [YDR399W].
- guanine + PRPP + 3.6216e-06 prot_Q04178 → diphosphate + GMP in the cytoplasm. guanine phosphoribosyltransferase (No1), encoded by HPT1 [YDR399W].
- 1.6057e-06 prot_Q03262 + pmet_r_0907_REV → alpha-D-ribose 1-phosphate(2-) in the cytoplasm. phosphopentomutase (reversible) (No2), encoded by PRM15 [YMR278W].
- D-mannose 6-phosphate + 2.0591e-06 prot_P07283 → D-mannose 1-phosphate in the cytoplasm. phosphomannomutase (reversible) (No1), encoded by SEC53 [YFL045C].
- D-mannose 1-phosphate + GTP + H+ + 1.418e-06 prot_P41940 → diphosphate + GDP-alpha-D-mannose in the cytoplasm. mannose-1-phosphate guanylyltransferase (No1), encoded by PSA1 [YDL055C].
- D-mannose 1-phosphate + 6.3131e-05 prot_P07283 → D-mannose 6-phosphate in the cytoplasm. phosphomannomutase (No1), encoded by SEC53 [YFL045C].
- D-glucose 6-phosphate + 6.9793e-07 prot_P33401 → D-glucose 1-phosphate in the cytoplasm. phosphoglucomutase (No1), encoded by PGM1 [YKL127W].
- D-glucose 1-phosphate + 6.9793e-07 prot_P33401 → D-glucose 6-phosphate in the cytoplasm. phosphoglucomutase (reversible) (No1), encoded by PGM1 [YKL127W].
- 2-oxoglutarate + L-tryptophan + 7.9365e-07 prot_P53090 → indole-3-pyruvate + L-glutamate in the cytoplasm. tryptophan transaminase (No1), encoded by ARO8 [YGL202W].
- H+ + indole-3-pyruvate + 5.144e-05 prot_Q07471 → CO2 + indol-3-ylacetaldehyde in the cytoplasm. indole-3-pyruvate decarboxylase (No1), encoded by THI3 [YDL080C].
- H+ + indol-3-ylacetaldehyde + NADH → pmet_r_0186 in the cytoplasm. aldehyde dehydrogenase (tryptophol, NAD) (arm), encoded by ADH3 [YMR083W] or SFA1 [YDL168W].
- 1.6876e-07 prot_P07246 + pmet_r_0186 → NAD + tryptophol in the cytoplasm. aldehyde dehydrogenase (tryptophol, NAD) (No1), encoded by ADH3 [YMR083W].
- 1.2626e-09 prot_P32771 + pmet_r_0186 → NAD + tryptophol in the cytoplasm. aldehyde dehydrogenase (tryptophol, NAD) (No2), encoded by SFA1 [YDL168W].
- 2-oxoadipic acid + L-glutamate → pmet_r_0018 in the cytoplasm. 2-aminoadipate transaminase (arm), encoded by YER152C or ARO8 [YGL202W] or BNA3 [YJL060W].
- pmet_r_0018 + 1.8038e-07 prot_P10356 → 2-oxoglutarate + L-2-aminoadipate in the cytoplasm. 2-aminoadipate transaminase (No1), encoded by YER152C.
- 2-oxoglutarate + L-aspartate → pmet_r_0216 in the cytoplasm. aspartate transaminase (arm), encoded by AAT2 [YLR027C] or AAT1 [YKL106W].
- pmet_r_0216 + 5.2411e-07 prot_P23542 → L-glutamate + oxaloacetate in the cytoplasm. aspartate transaminase (No1), encoded by AAT2 [YLR027C].
- H+ + L-glutamate + 4.6874e-06 prot_Q04792 → CO2 + gamma-aminobutyrate in the cytoplasm. glutamate decarboxylase (No1), encoded by GAD1 [YMR250W].
- ATP + L-glutamate + tRNA(Glu) + 0.00012626 prot_P46655 → AMP + diphosphate + Glu-tRNA(Glu) in the cytoplasm. glutamyl-tRNA synthetase (No1), encoded by GUS1 [YGL245W].
- 3-(imidazol-4-yl)-2-oxopropyl dihydrogen phosphate + L-glutamate + 8.9606e-08 prot_P07172 → 2-oxoglutarate + L-histidinol phosphate in the cytoplasm. histidinol-phosphate transaminase (No1), encoded by HIS5 [YIL116W].
- 2-oxoglutarate + H+ + L-glutamine + NADH + 3.9683e-06 prot_Q12680 → 2 L-glutamate + NAD in the cytoplasm. glutamate synthase (NADH2) (No1), encoded by GLT1 [YDL171C].
- H+ + L-allysine + L-glutamate + NADPH + 8.4748e-07 prot_P38999 → H2O + L-saccharopine + NADP(+) in the cytoplasm. saccharopine dehydrogenase (NADP, L-glutamate forming) (No1), encoded by LYS9 [YNR050C].
- H2O + L-saccharopine + NAD + 1.4775e-05 prot_P38998 → 2-oxoglutarate + H+ + L-lysine + NADH in the cytoplasm. saccharopine dehydrogenase (NAD, L-lysine forming) (No1), encoded by LYS1 [YIR034C].
- 2-oxoglutarate + L-isoleucine + 2.584e-07 prot_P38891 → (S)-3-methyl-2-oxopentanoate + L-glutamate in the cytoplasm. isoleucine transaminase (No1), encoded by BAT1 [YHR208W].
- (S)-3-methyl-2-oxopentanoate + H+ + 3.7037e-08 prot_Q07471 → 2-methylbutanal + CO2 in the cytoplasm. 3-methyl-2-oxopentanoate decarboxylase (No1), encoded by THI3 [YDL080C].
- 2-methylbutanal + H+ + NADH → pmet_r_0166 in the cytoplasm. aldehyde dehydrogenase (2-methylbutanol, NAD) (arm), encoded by ADH3 [YMR083W] or SFA1 [YDL168W].
- 1.6876e-07 prot_P07246 + pmet_r_0166 → 2-methylbutanol + NAD in the cytoplasm. aldehyde dehydrogenase (2-methylbutanol, NAD) (No1), encoded by ADH3 [YMR083W].
- pmet_r_0166 + 1.2626e-09 prot_P32771 → 2-methylbutanol + NAD in the cytoplasm. aldehyde dehydrogenase (2-methylbutanol, NAD) (No2), encoded by SFA1 [YDL168W].
- 2-methylbutanal + H+ + NADPH → pmet_r_0168 in the cytoplasm. aldehyde dehydrogenase (2-methylbutanol, NADP) (arm), encoded by ADH7 [YCR105W] or GCY1 [YOR120W].
- pmet_r_0168 + 1.7581e-06 prot_P25377 → 2-methylbutanol + NADP(+) in the cytoplasm. aldehyde dehydrogenase (2-methylbutanol, NADP) (No1), encoded by ADH7 [YCR105W].
- isocitrate + NADP(+) + 1.0893e-06 prot_P21954 → 2-oxoglutarate + CO2 + NADPH in the cytoplasm. isocitrate dehydrogenase (NADP) (No1), encoded by IDP1 [YDL066W].
- 2-oxoglutarate + erythro-4-hydroxy-L-glutamic acid + 8.6266e-07 prot_P23542 → 4-hydroxy-2-oxoglutarate + L-glutamate in the cytoplasm. L-erythro-4-hydroxyglutamate:2-oxoglutarate aminotransferase (No1), encoded by AAT2 [YLR027C].
- 3-(4-hydroxyphenyl)pyruvate + L-glutamate + 2.3148e-07 prot_P53090 → 2-oxoglutarate + L-tyrosine in the cytoplasm. tyrosine transaminase (No1), encoded by ARO8 [YGL202W].
- 2-oxoglutarate + L-leucine + 3.0933e-07 prot_P38891 → 4-methyl-2-oxopentanoate + L-glutamate in the cytoplasm. leucine transaminase (No1), encoded by BAT1 [YHR208W].
- 4-methyl-2-oxopentanoate + L-glutamate + 2.584e-07 prot_P38891 → 2-oxoglutarate + L-leucine in the cytoplasm. leucine transaminase (reversible) (No1), encoded by BAT1 [YHR208W].
- 2-oxoglutarate + ornithine + 0.0083417 prot_P07991 → L-glutamate + L-glutamic 5-semialdehyde in the cytoplasm. ornithine transaminase (No1), encoded by CAR2 [YLR438W].
- L-glutamate + oxaloacetate → pmet_r_0216_REV in the cytoplasm. aspartate transaminase (reversible) (arm), encoded by AAT2 [YLR027C] or AAT1 [YKL106W].
- 4.1459e-07 prot_P23542 + pmet_r_0216_REV → 2-oxoglutarate + L-aspartate in the cytoplasm. aspartate transaminase (reversible) (No1), encoded by AAT2 [YLR027C].
- 2-oxoglutarate + L-phenylalanine + 2.3148e-07 prot_P53090 → keto-phenylpyruvate + L-glutamate in the cytoplasm. phenylalanine transaminase (No1), encoded by ARO8 [YGL202W].
- keto-phenylpyruvate + L-tryptophan + 7.9365e-07 prot_P38840 → indole-3-pyruvate + L-phenylalanine in the cytoplasm. tryptophan transaminase (No1), encoded by ARO9 [YHR137W].
- L-phenylalanine + pyruvate + 2.3148e-07 prot_P38840 → keto-phenylpyruvate + L-alanine in the cytoplasm. phenylalanine transaminase (No1), encoded by ARO9 [YHR137W].
- keto-phenylpyruvate + L-glutamate + 2.3148e-07 prot_P53090 → 2-oxoglutarate + L-phenylalanine in the cytoplasm. phenylalanine transaminase (reversible) (No1), encoded by ARO8 [YGL202W].
- 2-oxoglutarate + L-valine + 2.2474e-07 prot_P38891 → 3-methyl-2-oxobutanoate + L-glutamate in the cytoplasm. valine transaminase (No1), encoded by BAT1 [YHR208W].
- 3-methyl-2-oxobutanoate + H+ + 3.7037e-08 prot_Q07471 → CO2 + isobutyraldehyde in the cytoplasm. 3-methyl-2-oxobutanoate decarboxylase (No1), encoded by THI3 [YDL080C].
- H+ + isobutyraldehyde + NADH → pmet_r_0182 in the cytoplasm. aldehyde dehydrogenase (isobutyl alcohol, NAD) (arm), encoded by ADH3 [YMR083W] or SFA1 [YDL168W].
- 1.6876e-07 prot_P07246 + pmet_r_0182 → isobutanol + NAD in the cytoplasm. aldehyde dehydrogenase (isobutyl alcohol, NAD) (No1), encoded by ADH3 [YMR083W].
- 1.2626e-09 prot_P32771 + pmet_r_0182 → isobutanol + NAD in the cytoplasm. aldehyde dehydrogenase (isobutyl alcohol, NAD) (No2), encoded by SFA1 [YDL168W].
- H+ + isobutyraldehyde + NADPH + 1.7581e-06 prot_P25377 → isobutanol + NADP(+) in the cytoplasm. aldehyde dehydrogenase (isobutyl alcohol, NADP) (No1), encoded by ADH7 [YCR105W].
- NADP(+) + prephenate + 1.0562e-05 prot_P20049 → 3-(4-hydroxyphenyl)pyruvate + CO2 + NADPH in the cytoplasm. prephenate dehydrogenase (NADP) (No1), encoded by TYR1 [YBR166C].
- 3-(4-hydroxyphenyl)pyruvate + L-alanine + 1.8038e-07 prot_P38840 → L-tyrosine + pyruvate in the cytoplasm. tyrosine transaminase (No1), encoded by ARO9 [YHR137W].
- 2-oxoglutarate + L-tyrosine + 5.5556e-07 prot_P53090 → 3-(4-hydroxyphenyl)pyruvate + L-glutamate in the cytoplasm. tyrosine transaminase (reversible) (No1), encoded by ARO8 [YGL202W].
- (S)-3-methyl-2-oxopentanoate + L-glutamate + 2.584e-07 prot_P38891 → 2-oxoglutarate + L-isoleucine in the cytoplasm. isoleucine transaminase (reversible) (No1), encoded by BAT1 [YHR208W].
- 2-oxoglutarate + L-2-aminoadipate → pmet_r_0018_REV in the cytoplasm. 2-aminoadipate transaminase (reversible) (arm), encoded by YER152C or ARO8 [YGL202W] or BNA3 [YJL060W].
- 9.992e-07 prot_P10356 + pmet_r_0018_REV → 2-oxoadipic acid + L-glutamate in the cytoplasm. 2-aminoadipate transaminase (reversible) (No1), encoded by YER152C.
- 3-methyl-2-oxobutanoate + L-glutamate + 2.584e-07 prot_P38891 → 2-oxoglutarate + L-valine in the cytoplasm. valine transaminase (reversible) (No1), encoded by BAT1 [YHR208W].
- 9.992e-07 prot_P53090 + pmet_r_0018_REV → 2-oxoadipic acid + L-glutamate in the cytoplasm. 2-aminoadipate transaminase (reversible) (No2), encoded by ARO8 [YGL202W].
- 3.6216e-05 prot_P47039 + pmet_r_0018_REV → 2-oxoadipic acid + L-glutamate in the cytoplasm. 2-aminoadipate transaminase (reversible) (No3), encoded by BNA3 [YJL060W].
- L-tyrosine + pyruvate + 5.5556e-07 prot_P38840 → 3-(4-hydroxyphenyl)pyruvate + L-alanine in the cytoplasm. tyrosine transaminase (reversible) (No1), encoded by ARO9 [YHR137W].
- glyoxylate + L-alanine + 2.1204e-06 prot_P43567 → L-glycine + pyruvate in the cytoplasm. alanine glyoxylate aminotransferase (No1), encoded by AGX1 [YFL030W].
- 5-phosphoribosylamine + ATP + L-glycine + 3.9683e-05 prot_P07244 → 5-phospho-ribosyl-glycineamide + ADP + H+ + phosphate in the cytoplasm. phosphoribosylglycinamidine synthetase (No1), encoded by ADE57 [YGL234W].
- H+ + pyruvate + 5.7156e-07 prot_Q07471 → acetaldehyde + CO2 in the cytoplasm. pyruvate decarboxylase (No1), encoded by THI3 [YDL080C].
- 2 acetaldehyde + 3.7037e-08 prot_Q07471 → (R)-acetoin in the cytoplasm. acetaldehyde condensation (No1), encoded by THI3 [YDL080C].
- acetaldehyde + H+ + pyruvate + 5.7156e-07 prot_Q07471 → (R)-acetoin + CO2 in the cytoplasm. pyruvate decarboxylase (acetoin-forming) (No1), encoded by THI3 [YDL080C].
- acetaldehyde + H+ + NADH + 7.9365e-08 prot_P07246 → ethanol + NAD in the cytoplasm. alcohol dehydrogenase, (acetaldehyde to ethanol) (No1), encoded by ADH3 [YMR083W].
- ethanol + NAD + 9.2593e-08 prot_P07246 → acetaldehyde + H+ + NADH in the cytoplasm. alcohol dehydrogenase (ethanol to acetaldehyde) (No1), encoded by ADH3 [YMR083W].
- acetaldehyde + H2O + NAD → pmet_r_2116 in the cytoplasm. acetaldehyde dehydrogenase (arm), encoded by HFD1 [YMR110C] or ALD2 [YMR170C] or ALD5 [YER073W].
- 1.1574e-06 prot_Q04458 + pmet_r_2116 → acetate + H+ + NADH in the cytoplasm. acetaldehyde dehydrogenase (No1), encoded by HFD1 [YMR110C].
- 1.1574e-06 prot_P47771 + pmet_r_2116 → acetate + H+ + NADH in the cytoplasm. acetaldehyde dehydrogenase (No2), encoded by ALD2 [YMR170C].
- 7.7375e-06 prot_P40047 + pmet_r_2116 → acetate + H+ + NADH in the cytoplasm. acetaldehyde dehydrogenase (No3), encoded by ALD5 [YER073W].
- keto-phenylpyruvate + L-alanine + 1.8038e-07 prot_P38840 → L-phenylalanine + pyruvate in the cytoplasm. phenylalanine transaminase (reversible) (No1), encoded by ARO9 [YHR137W].
- ATP + L-aspartate + L-citrulline + 1.6101e-05 prot_P22768 → (N(omega)-L-arginino)succinic acid + AMP + diphosphate + H+ in the cytoplasm. argininosuccinate synthase (No1), encoded by ARG1 [YOL058W].
- (N(omega)-L-arginino)succinic acid + 2.7503e-05 prot_P38707 → fumarate + L-arginine in the cytoplasm. argininosuccinate lyase (No1), encoded by DED81 [YHR019C].
- fumarate + H2O + 2.4155e-07 prot_P08417 → (S)-malate in the cytoplasm. fumarase, cytoplasmic (No1), encoded by FUM1 [YPL262W].
- (S)-malate + 6.0386e-07 prot_P08417 → fumarate + H2O in the cytoplasm. fumarase, cytoplasmic (reversible) (No1), encoded by FUM1 [YPL262W].
- AMP + fumarate + 9.5785e-05 prot_Q05911 → adenylo-succinate in the cytoplasm. adenylosuccinate lyase (reversible) (No1), encoded by ADE13 [YLR359W].
- adenylo-succinate + 3.7037e-05 prot_Q05911 → AMP + fumarate in the cytoplasm. adenylosuccinate lyase (No1), encoded by ADE13 [YLR359W].
- fumarate + L-arginine + 2.7503e-05 prot_P38707 → (N(omega)-L-arginino)succinic acid in the cytoplasm. argininosuccinate lyase (reversible) (No1), encoded by DED81 [YHR019C].
- (N(omega)-L-arginino)succinic acid + AMP + diphosphate + H+ + 1.6101e-05 prot_P22768 → ATP + L-aspartate + L-citrulline in the cytoplasm. argininosuccinate synthase (reversible) (No1), encoded by ARG1 [YOL058W].
- ATP + H2O + L-aspartate + L-glutamine + 4.5687e-05 prot_P49089 → AMP + diphosphate + H+ + L-asparagine + L-glutamate in the cytoplasm. asparagine synthase (glutamine-hydrolysing) (No1), encoded by ASN1 [YPR145W].
- H2O + L-asparagine + 4.8554e-08 prot_P38986 → ammonium + L-aspartate in the cytoplasm. L-asparaginase (No1), encoded by ASP1 [YDR321W].
- ATP + L-aspartate + 1.1338e-06 prot_P10869 → 4-phospho-L-aspartate + ADP in the cytoplasm. aspartate kinase (No1), encoded by HOM3 [YER052C].
- 4-phospho-L-aspartate + H+ + NADPH + 8.4175e-07 prot_P13663 → L-aspartate 4-semialdehyde + NADP(+) + phosphate in the cytoplasm. aspartate-semialdehyde dehydrogenase (No1), encoded by HOM2 [YDR158W].
- H+ + L-aspartate 4-semialdehyde + NADH + 1.2302e-05 prot_P31116 → L-homoserine + NAD in the cytoplasm. homoserine dehydrogenase (NADH) (No1), encoded by HOM6 [YJR139C].
- ATP + L-homoserine + 6.8083e-06 prot_P17423 → ADP + H+ + O-phospho-L-homoserine in the cytoplasm. homoserine kinase (No1), encoded by THR1 [YHR025W].
- H2O + O-phospho-L-homoserine + 6.8083e-08 prot_P16120 → L-threonine + phosphate in the cytoplasm. threonine synthase (No1), encoded by THR4 [YCR053W].
- L-threonine + 6.4599e-06 prot_P37303 → acetaldehyde + L-glycine in the cytoplasm. threonine aldolase (No1), encoded by GLY1 [YEL046C].
- H+ + L-aspartate 4-semialdehyde + NADPH + 1.2302e-05 prot_P31116 → L-homoserine + NADP(+) in the cytoplasm. homoserine dehydrogenase (NADP) (No1), encoded by HOM6 [YJR139C].
- H2O + L-arginine + 2.4539e-07 prot_P00812 → ornithine + urea in the cytoplasm. arginase (No1), encoded by CAR1 [YPL111W].
- carbamoyl phosphate + ornithine + 8.1699e-08 prot_P05150 → H+ + L-citrulline + phosphate in the cytoplasm. ornithine carbamoyltransferase (No1), encoded by ARG3 [YJL088W].
- H+ + ornithine + 3.5704e-06 prot_P08432 → CO2 + putrescine in the cytoplasm. ornithine decarboxylase (No1), encoded by SPE1 [YKL184W].
- 4.1459e-07 prot_Q01802 + pmet_r_0216_REV → 2-oxoglutarate + L-aspartate in the cytoplasm. aspartate transaminase (reversible) (No2), encoded by AAT1 [YKL106W].
- 1.3741e-05 prot_P14065 + pmet_r_0168 → 2-methylbutanol + NADP(+) in the cytoplasm. aldehyde dehydrogenase (2-methylbutanol, NADP) (No2), encoded by GCY1 [YOR120W].
- H2O + L-histidinol phosphate + 1.298e-07 prot_P38635 → L-histidinol + phosphate in the cytoplasm. histidinol-phosphatase (No1), encoded by HIS2 [YFR025C].
- H2O + L-histidinol + 2 NAD + 7.9365e-06 prot_P00815 → 3 H+ + L-histidine + 2 NADH in the cytoplasm. histidinol dehydrogenase (No1), encoded by HIS4 [YCL030C].
- ATP + oxaloacetate + 7.3099e-06 prot_P10963 → ADP + CO2 + phosphoenolpyruvate in the cytoplasm. phosphoenolpyruvate carboxykinase (No1), encoded by PCK1 [YKR097W].
- 3-phosphoshikimic acid + phosphoenolpyruvate + 2.7778e-06 prot_P08566 → 5-O-(1-carboxyvinyl)-3-phosphoshikimic acid + phosphate in the cytoplasm. 3-phosphoshikimate 1-carboxyvinyltransferase (No1), encoded by ARO1 [YDR127W].
- 5-O-(1-carboxyvinyl)-3-phosphoshikimic acid + 0.00031928 prot_P28777 → chorismate + phosphate in the cytoplasm. chorismate synthase (No1), encoded by ARO2 [YGL148W].
- chorismate + L-glutamine + 7.2527e-07 prot_P00899 + 7.2527e-07 prot_P00937 → anthranilate + H+ + L-glutamate + pyruvate in the cytoplasm. anthranilate synthase (No1), encoded by TRP2 [YER090W] and TRP3 [YKL211C].
- chorismate + 7.5896e-10 prot_P32178 → prephenate in the cytoplasm. chorismate mutase (No1), encoded by ARO7 [YPR060C].
- H+ + prephenate + 1.4378e-07 prot_P32452 → CO2 + H2O + keto-phenylpyruvate in the cytoplasm. prephenate dehydratase (No1), encoded by PHA2 [YNL316C].
- ADP + H+ + phosphoenolpyruvate + 8.6697e-08 prot_P52489 → ATP + pyruvate in the cytoplasm. pyruvate kinase (No1), encoded by PYK2 [YOR347C].
- H2O + phosphoenolpyruvate + 8.1531e-06 prot_P0CX11 → 2-phospho-D-glyceric acid in the cytoplasm. enolase (reversible) (No1), encoded by ERR2 [YPL281C].
- 2-phospho-D-glyceric acid → pmet_r_0893_REV in the cytoplasm. phosphoglycerate mutase (reversible) (arm), encoded by YOR283W or GPM1 [YKL152C].
- 3.5162e-11 prot_Q12040 + pmet_r_0893_REV → 3-phosphonato-D-glycerate(3-) in the cytoplasm. phosphoglycerate mutase (reversible) (No1), encoded by YOR283W.
- 3-phosphonato-D-glycerate(3-) + ATP + 3.0325e-07 prot_P00560 → 1,3-bisphospho-D-glycerate + ADP in the cytoplasm. phosphoglycerate kinase (reversible) (No1), encoded by PGK1 [YCR012W].
- 1,3-bisphospho-D-glycerate + H+ + NADH + 3.7742e-06 prot_P00358 → glyceraldehyde 3-phosphate + NAD + phosphate in the cytoplasm. glyceraldehyde-3-phosphate dehydrogenase (reversible) (No1), encoded by TDH2 [YJR009C].
- 8.6806e-08 prot_P00950 + pmet_r_0893_REV → 3-phosphonato-D-glycerate(3-) in the cytoplasm. phosphoglycerate mutase (reversible) (No2), encoded by GPM1 [YKL152C].
- pmet_r_0216 + 5.2411e-07 prot_Q01802 → L-glutamate + oxaloacetate in the cytoplasm. aspartate transaminase (No2), encoded by AAT1 [YKL106W].
- ATP + H+ + L-2-aminoadipate + NADPH + 4.2088e-06 prot_P07702 + 4.2088e-06 prot_P50113 → AMP + diphosphate + L-allysine + NADP(+) in the cytoplasm. L-aminoadipate-semialdehyde dehydrogenase (NADPH) (No1), encoded by LYS2 [YBR115C] and LYS5 [YGL154C].
- pmet_r_0018 + 2.3148e-07 prot_P53090 → 2-oxoglutarate + L-2-aminoadipate in the cytoplasm. 2-aminoadipate transaminase (No2), encoded by ARO8 [YGL202W].
- pmet_r_0018 + 1.8038e-07 prot_P47039 → 2-oxoglutarate + L-2-aminoadipate in the cytoplasm. 2-aminoadipate transaminase (No3), encoded by BNA3 [YJL060W].
- ATP + PRPP + 0.00010288 prot_P00498 → 5-phosphoribosyl-ATP + diphosphate in the cytoplasm. ATP phosphoribosyltransferase (No1), encoded by HIS1 [YER055C].
- 5-phosphoribosyl-ATP + H2O + 7.9365e-06 prot_P00815 → 1-(5-phosphoribosyl)-5'-AMP + diphosphate + H+ in the cytoplasm. phosphoribosyl-ATP pyrophosphatase (No1), encoded by HIS4 [YCL030C].
- 1-(5-phosphoribosyl)-5'-AMP + H2O + 7.9365e-06 prot_P00815 → 1-(5-phospho-D-ribosyl)-5-[(5-phospho-D-ribosylamino)methylideneamino]imidazole-4-carboxamide in the cytoplasm. phosphoribosyl-AMP cyclohydrolase (No1), encoded by HIS4 [YCL030C].
- 1-(5-phospho-D-ribosyl)-5-[(5-phospho-D-ribosylamino)methylideneamino]imidazole-4-carboxamide + 8.6806e-06 prot_P40545 → 5-[(5-phospho-1-deoxy-D-ribulos-1-ylamino)methylideneamino]-1-(5-phospho-D-ribosyl)imidazole-4-carboxamide in the cytoplasm. 1-(5-phosphoribosyl)-5-[(5-phosphoribosylamino)methylideneamino)imidazole-4-carboxamide isomerase (No1), encoded by HIS6 [YIL020C].
- 5-[(5-phospho-1-deoxy-D-ribulos-1-ylamino)methylideneamino]-1-(5-phospho-D-ribosyl)imidazole-4-carboxamide + L-glutamine + 2.0129e-06 prot_P33734 → AICAR + D-erythro-1-(imidazol-4-yl)glycerol 3-phosphate + H+ + L-glutamate in the cytoplasm. Imidazole-glycerol-3-phosphate synthase (No1), encoded by HIS7 [YBR248C].
- D-erythro-1-(imidazol-4-yl)glycerol 3-phosphate + 2.7778e-07 prot_P06633 → 3-(imidazol-4-yl)-2-oxopropyl dihydrogen phosphate + H2O in the cytoplasm. imidazoleglycerol-phosphate dehydratase (No1), encoded by HIS3 [YOR202W].
- H2O + L-glutamine + PRPP + 1.3355e-07 prot_P04046 → 5-phosphoribosylamine + diphosphate + L-glutamate in the cytoplasm. phosphoribosylpyrophosphate amidotransferase (No1), encoded by ADE4 [YMR300C].
- pmet_r_0916 + 0.00042088 prot_P32895 + 0.00042088 prot_P38689 → AMP + H+ + PRPP in the cytoplasm. phosphoribosylpyrophosphate synthetase (No2), encoded by PRS1 [YKL181W] and PRS3 [YHL011C].
- pmet_r_0916 + 0.00042088 prot_P38063 + 0.00042088 prot_Q12265 → AMP + H+ + PRPP in the cytoplasm. phosphoribosylpyrophosphate synthetase (No3), encoded by PRS4 [YBL068W] and PRS5 [YOL061W].
- 2 acetyl-CoA + 0.00026455 prot_P41338 → acetoacetyl-CoA + CoA in the cytoplasm. acetyl-CoA C-acetyltransferase (No1), encoded by ERG10 [YPL028W].
- acetoacetyl-CoA + acetyl-CoA + H2O + 6.0386e-05 prot_P54839 → 3-hydroxy-3-methylglutaryl-CoA + CoA + H+ in the cytoplasm. hydroxymethylglutaryl CoA synthase (No1), encoded by ERG13 [YML126C].
- 3-hydroxy-3-methylglutaryl-CoA + 2 H+ + 2 NADPH + 1.50966e-08 prot_P12683 → (R)-mevalonate + CoA + 2 NADP(+) in the cytoplasm. hydroxymethylglutaryl CoA reductase (No1), encoded by HMG1 [YML075C].
- (R)-mevalonate + ATP + 1.8408e-06 prot_P07277 → (R)-5-phosphomevalonic acid + ADP + H+ in the cytoplasm. mevalonate kinase (atp) (No1), encoded by ERG12 [YMR208W].
- (R)-5-phosphomevalonic acid + ATP + 8.1699e-05 prot_P24521 → (R)-5-diphosphomevalonic acid + ADP in the cytoplasm. phosphomevalonate kinase (No1), encoded by ERG8 [YMR220W].
- (R)-5-diphosphomevalonic acid + ATP + 4.7081e-05 prot_P32377 → ADP + CO2 + isopentenyl diphosphate + phosphate in the cytoplasm. mevalonate pyrophoshate decarboxylase (No1), encoded by MVD1 [YNR043W].
- isopentenyl diphosphate + prenyl diphosphate(3-) + 8.2919e-06 prot_P08524 → diphosphate + geranyl diphosphate in the cytoplasm. dimethylallyltranstransferase (No1), encoded by ERG20 [YJL167W].
- geranyl diphosphate + isopentenyl diphosphate + 6.3857e-06 prot_P08524 → farnesyl diphosphate + diphosphate in the cytoplasm. geranyltranstransferase (No1), encoded by ERG20 [YJL167W].
- farnesyl diphosphate + isopentenyl diphosphate + 3.5251e-07 prot_Q12051 → geranylgeranyl diphosphate + diphosphate in the cytoplasm. farnesyltranstransferase (No1), encoded by BTS1 [YPL069C].
- 2 farnesyl diphosphate + H+ + NADPH + 0.00016835 prot_P29704 → 2 diphosphate + NADP(+) + squalene in the cytoplasm. squalene synthase (No1), encoded by ERG9 [YHR190W].
- isopentenyl diphosphate + 9.2902e-09 prot_P15496 → prenyl diphosphate(3-) in the cytoplasm. isopentenyl-diphosphate D-isomerase (No1), encoded by IDI1 [YPL117C].
- prenyl diphosphate(3-) + 9.2902e-09 prot_P15496 → isopentenyl diphosphate in the cytoplasm. isopentenyl-diphosphate D-isomerase (reversible) (No1), encoded by IDI1 [YPL117C].
- (R)-mevalonate + CTP + 1.9317e-06 prot_P07277 → (R)-5-phosphomevalonic acid + CDP + H+ in the cytoplasm. mevalonate kinase (ctp) (No1), encoded by ERG12 [YMR208W].
- ATP + CDP + 1.3323e-07 prot_P36010 → ADP + CTP in the cytoplasm. nucleoside diphosphate kinase (No1), encoded by YNK1 [YKL067W].
- (R)-mevalonate + GTP + 1.9317e-06 prot_P07277 → (R)-5-phosphomevalonic acid + GDP + H+ in the cytoplasm. mevalonate kinase (gtp) (No1), encoded by ERG12 [YMR208W].
- (R)-mevalonate + UTP + 1.9317e-06 prot_P07277 → (R)-5-phosphomevalonic acid + H+ + UDP in the cytoplasm. mevalonate kinase (UTP) (No1), encoded by ERG12 [YMR208W].
- acetoacetyl-CoA + CoA + 5.5556e-11 prot_P41338 → 2 acetyl-CoA in the cytoplasm. acetyl-CoA C-acetyltransferase (reversible) (No1), encoded by ERG10 [YPL028W].
- acetyl-CoA + ATP + bicarbonate + 0.00022584 prot_Q00955 + 0.00022584 prot_P48445 → ADP + H+ + malonyl-CoA + phosphate in the cytoplasm. acetyl-CoA carboxylase, reaction (No1), encoded by BPL1 [YDL141W] and ACC1 [YNR016C].
- acetyl-CoA + glyoxylate + H2O + 1.7253e-06 prot_P30952 → (S)-malate + CoA + H+ in the cytoplasm. malate synthase (No1), encoded by MLS1 [YNL117W].
- ATP + shikimate + 6.4901e-07 prot_P08566 → 3-phosphoshikimic acid + ADP + H+ in the cytoplasm. shikimate kinase (No1), encoded by ARO1 [YDR127W].
- 2.2769e-06 prot_P14843 + pmet_r_0042 → 7-phospho-2-dehydro-3-deoxy-D-arabino-heptonic acid + phosphate in the cytoplasm. 3-deoxy-D-arabino-heptulosonate 7-phosphate synthetase (No2), encoded by ARO3 [YDR035W].
- 8.6806e-08 prot_P00950 + pmet_r_0893 → 2-phospho-D-glyceric acid in the cytoplasm. phosphoglycerate mutase (No2), encoded by GPM1 [YKL152C].
- AMP + ATP → pmet_r_0148 in the cytoplasm. adenylate kinase (arm), encoded by FAP7 [YDL166C] or ADK1 [YDR226W].
- pmet_r_0148 + 3.1584e-07 prot_Q12055 → 2 ADP in the cytoplasm. adenylate kinase (No1), encoded by FAP7 [YDL166C].
- pmet_r_0148 + 3.1584e-07 prot_P07170 → 2 ADP in the cytoplasm. adenylate kinase (No2), encoded by ADK1 [YDR226W].
- AMP [mitochondrion] + ATP [mitochondrion] + 2.3742e-06 prot_P26364 [cytoplasm] → 2 ADP [mitochondrion]. adenylate kinase (No1), encoded by ADK2 [YER170W].
- AMP [mitochondrion] + GTP [mitochondrion] + 2.3742e-06 prot_P26364 [cytoplasm] → ADP [mitochondrion] + GDP [mitochondrion]. adenylate kinase (GTP) (No1), encoded by ADK2 [YER170W].
- acetaldehyde [mitochondrion] + H+ [mitochondrion] + NADH [mitochondrion] + 7.9365e-08 prot_P07246 [cytoplasm] → ethanol [mitochondrion] + NAD [mitochondrion]. mitochondrial alcohol dehydrogenase (No1), encoded by ADH3 [YMR083W].
- 2-methylbutanal [mitochondrion] + H+ [mitochondrion] + NADH [mitochondrion] + 1.6876e-07 prot_P07246 [cytoplasm] → 2-methylbutanol [mitochondrion] + NAD [mitochondrion]. aldehyde dehydrogenase (2-methylbutanol, NAD) (No1), encoded by ADH3 [YMR083W].
- H+ + NADH + phenylacetaldehyde → pmet_r_0169 in the cytoplasm. aldehyde dehydrogenase (2-phenylethanol, NAD) (arm), encoded by ADH3 [YMR083W] or SFA1 [YDL168W].
- 1.6876e-07 prot_P07246 + pmet_r_0169 → 2-phenylethanol + NAD in the cytoplasm. aldehyde dehydrogenase (2-phenylethanol, NAD) (No1), encoded by ADH3 [YMR083W].
- 1.2626e-09 prot_P32771 + pmet_r_0169 → 2-phenylethanol + NAD in the cytoplasm. aldehyde dehydrogenase (2-phenylethanol, NAD) (No2), encoded by SFA1 [YDL168W].
- H+ [mitochondrion] + NADH [mitochondrion] + phenylacetaldehyde [mitochondrion] + 1.6876e-07 prot_P07246 [cytoplasm] → 2-phenylethanol [mitochondrion] + NAD [mitochondrion]. aldehyde dehydrogenase (2-phenylethanol, NAD) (No1), encoded by ADH3 [YMR083W].
- H+ + NADPH + phenylacetaldehyde + 1.7581e-06 prot_P25377 → 2-phenylethanol + NADP(+) in the cytoplasm. aldehyde dehydrogenase (2-phenylethanol, NADP) (No1), encoded by ADH7 [YCR105W].
- 3-aminopropanal + H2O + NAD → pmet_r_0172 in the cytoplasm. aldehyde dehydrogenase (3-aminopropanal, NAD) (arm), encoded by HFD1 [YMR110C] or ALD2 [YMR170C].
- pmet_r_0172 + 1.1574e-06 prot_Q04458 → beta-alanine + 2 H+ + NADH in the cytoplasm. aldehyde dehydrogenase (3-aminopropanal, NAD) (No1), encoded by HFD1 [YMR110C].
- (R)-pantoate + ATP + beta-alanine + 1.2513e-05 prot_P24384 → (R)-pantothenate + AMP + diphosphate + H+ in the cytoplasm. pantothenate synthase (No1), encoded by PRP22 [YER013W].
- pmet_r_0172 + 1.1574e-06 prot_P47771 → beta-alanine + 2 H+ + NADH in the cytoplasm. aldehyde dehydrogenase (3-aminopropanal, NAD) (No2), encoded by ALD2 [YMR170C].
- acetaldehyde [mitochondrion] + H2O [mitochondrion] + NAD [mitochondrion] + 7.7375e-06 prot_P40047 [cytoplasm] → acetate [mitochondrion] + 2 H+ [mitochondrion] + NADH [mitochondrion]. aldehyde dehydrogenase (acetylaldehyde, NAD) (No1), encoded by ALD5 [YER073W].
- H2O [mitochondrion] + indol-3-ylacetaldehyde [mitochondrion] + NAD [mitochondrion] + 5.2411e-06 prot_P40047 [cytoplasm] → 2 H+ [mitochondrion] + indole-3-acetate [mitochondrion] + NADH [mitochondrion]. aldehyde dehydrogenase (indole-3-acetaldehyde, NAD) (No1), encoded by ALD5 [YER073W].
- 3-methylbutanal [mitochondrion] + H+ [mitochondrion] + NADH [mitochondrion] + 1.6876e-07 prot_P07246 [cytoplasm] → isoamylol [mitochondrion] + NAD [mitochondrion]. aldehyde dehydrogenase (isoamyl alcohol, NAD) (No1), encoded by ADH3 [YMR083W].
- H+ [mitochondrion] + isobutyraldehyde [mitochondrion] + NADH [mitochondrion] + 1.6876e-07 prot_P07246 [cytoplasm] → isobutanol [mitochondrion] + NAD [mitochondrion]. aldehyde dehydrogenase (isobutyl alcohol, NAD) (No1), encoded by ADH3 [YMR083W].
- H2O + NAD + phenylacetaldehyde + 5.5556e-06 prot_P47771 → 2 H+ + NADH + phenylacetic acid in the cytoplasm. aldehyde dehydrogenase (phenylacetaldehyde, NAD) (No1), encoded by ALD2 [YMR170C].
- H+ [mitochondrion] + indol-3-ylacetaldehyde [mitochondrion] + NADH [mitochondrion] + 1.6876e-07 prot_P07246 [cytoplasm] → NAD [mitochondrion] + tryptophol [mitochondrion]. aldehyde dehydrogenase (tryptophol, NAD) (No1), encoded by ADH3 [YMR083W].
- 4-aminobutanal [mitochondrion] + H2O [mitochondrion] + NAD [mitochondrion] + 5.2411e-06 prot_P40047 [cytoplasm] → gamma-aminobutyrate [mitochondrion] + 2 H+ [mitochondrion] + NADH [mitochondrion]. Aminobutyraldehyde dehydrogenase (No1), encoded by ALD5 [YER073W].
- episterol + H+ + NADPH + oxygen + 2.6455e-05 prot_P32353 → ergosta-5,7,24(28)-trien-3beta-ol + 2 H2O + NADP(+) in the cytoplasm. C-5 sterol desaturase (No1), encoded by ERG3 [YLR056W].
- hydrogen sulfide + O-acetyl-L-serine + 1.1973e-06 prot_P06106 → acetate + H+ + L-cysteine in the cytoplasm. cysteine synthase (No1), encoded by MET17 [YLR303W].
- L-cysteine + O-acetyl-L-homoserine + 2.2957e-06 prot_Q04533 → acetate + H+ + L-cystathionine in the cytoplasm. cystathionine gamma-synthase (No1), encoded by YML082W.
- H2O + L-cystathionine + 6.132e-06 prot_P53101 → ammonium + L-homocysteine + pyruvate in the cytoplasm. cystathionine b-lyase (No1), encoded by STR3 [YGL184C].
- 5-methyltetrahydropteroyltri-L-glutamic acid + L-homocysteine + 0.00061728 prot_P05694 → L-methionine + tetrahydropteroyltri-L-glutamic acid in the cytoplasm. 5-methyltetrahydropteroyltriglutamate-homocysteine S-methyltransferase (No1), encoded by MET6 [YER091C].
- ATP + H2O + L-methionine + 3.7037e-05 prot_P19358 → diphosphate + phosphate + S-adenosyl-L-methionine in the cytoplasm. methionine adenosyltransferase (No1), encoded by SAM2 [YDR502C].
- L-homocysteine + S-adenosyl-L-methionine + 0.00073099 prot_Q08985 → H+ + L-methionine + S-adenosyl-L-homocysteine in the cytoplasm. homocysteine S-methyltransferase (No1), encoded by SAM4 [YPL273W].
- S-adenosyl-L-methionine + zymosterol + 0.021368 prot_P25087 → fecosterol + H+ + S-adenosyl-L-homocysteine in the cytoplasm. S-adenosyl-methionine delta-24-sterol-c-methyltransferase (No1), encoded by ERG6 [YML008C].
- 2 S-adenosyl-L-methionine + uroporphyrinogen III + 7.3099e-06 prot_P36150 → H+ + precorrin-2 + 2 S-adenosyl-L-homocysteine in the cytoplasm. uroporphyrinogen methyltransferase (No1), encoded by MET1 [YKR069W].
- NAD + precorrin-2 + 1.2022e-05 prot_P15807 → H+ + NADH + sirohydrochlorin in the cytoplasm. sirohydrochlorin dehydrogenase (No1), encoded by MET8 [YBR213W].
- iron(2+) + sirohydrochlorin + 1.2022e-05 prot_P15807 → 3 H+ + siroheme in the cytoplasm. sirohydrochlorin ferrochetalase (No1), encoded by MET8 [YBR213W].
- 5-methyltetrahydrofolate + L-homocysteine + 0.00061728 prot_P05694 → H+ + L-methionine + THF in the cytoplasm. methionine synthase (No1), encoded by MET6 [YER091C].
- ATP + FMN + H+ + 3.7534e-05 prot_P38913 → diphosphate + FAD in the cytoplasm. FMN adenylyltransferase (No1), encoded by FAD1 [YDL045C].
- formaldehyde + glutathione + NAD + 0.00017361 prot_P32771 → H+ + NADH + S-formylglutathione in the cytoplasm. formaldehyde dehydrogenase (No1), encoded by SFA1 [YDL168W].
- glycogen + H2O + 1.0808e-07 prot_Q06625 → D-glucose in the cytoplasm. glucan 1,4-alpha-glucosidase (No1), encoded by GDB1 [YPR184W].
- ATP + D-glucose → pmet_r_0534 in the cytoplasm. hexokinase (D-glucose:ATP) (arm), encoded by EMI2 [YDR516C] or HXK2 [YGL253W].
- pmet_r_0534 + 1.8618e-07 prot_Q04409 → ADP + D-glucose 6-phosphate + H+ in the cytoplasm. hexokinase (D-glucose:ATP) (No1), encoded by EMI2 [YDR516C].
- 5.7475e-07 prot_P04807 + pmet_r_0534 → ADP + D-glucose 6-phosphate + H+ in the cytoplasm. hexokinase (D-glucose:ATP) (No2), encoded by HXK2 [YGL253W].
- H+ + L-gamma-glutamyl phosphate + NADPH + 3.1271e-06 prot_P54885 → L-glutamic 5-semialdehyde + NADP(+) + phosphate in the cytoplasm. glutamate-5-semialdehyde dehydrogenase (No1), encoded by PRO2 [YOR323C].